Organism: Gossypium raimondii
Source: PlantRegMap
Method: promoter scan with the factor's binding motif, no further support

Genes with the motif in their promoter (438):
Gorai.001G011900, Gorai.001G016800, Gorai.001G038100, Gorai.001G058200, Gorai.001G068200, Gorai.001G077700, Gorai.001G087500, Gorai.001G100400, Gorai.001G103400, Gorai.001G119900, Gorai.001G128900, Gorai.001G135800, Gorai.001G145800, Gorai.001G155900, Gorai.001G164400, Gorai.001G187200, Gorai.001G189700, Gorai.001G199500, Gorai.001G205100, Gorai.001G220600, Gorai.001G236500, Gorai.001G245900, Gorai.001G257500, Gorai.001G266200, Gorai.001G274200,
Gorai.002G012800, Gorai.002G013700, Gorai.002G035000, Gorai.002G035300, Gorai.002G036700, Gorai.002G055000, Gorai.002G068500, Gorai.002G083100, Gorai.002G085800, Gorai.002G088600, Gorai.002G094700, Gorai.002G103000, Gorai.002G123100, Gorai.002G126900, Gorai.002G133500, Gorai.002G150800, Gorai.002G153800, Gorai.002G162500, Gorai.002G174200, Gorai.002G181200, Gorai.002G199400, Gorai.002G202100, Gorai.002G204700, Gorai.002G207400, Gorai.002G214700,
Gorai.002G229400, Gorai.002G236100, Gorai.002G241300, Gorai.002G244000, Gorai.002G258200, Gorai.002G258500, Gorai.002G262600, Gorai.002G265200, Gorai.003G009000, Gorai.003G020400, Gorai.003G023900, Gorai.003G025300, Gorai.003G026100, Gorai.003G029100, Gorai.003G044500, Gorai.003G048100, Gorai.003G048700, Gorai.003G051500, Gorai.003G053200, Gorai.003G056500, Gorai.003G061700, Gorai.003G061900, Gorai.003G062400, Gorai.003G068700, Gorai.003G071900,
Gorai.003G102300, Gorai.003G113600, Gorai.003G125000, Gorai.003G132300, Gorai.003G138100, Gorai.003G140500, Gorai.003G150000, Gorai.003G152300, Gorai.003G155600, Gorai.003G157500, Gorai.003G160600, Gorai.003G173600, Gorai.003G182500, Gorai.004G004700, Gorai.004G006500, Gorai.004G009000, Gorai.004G013300, Gorai.004G031100, Gorai.004G033900, Gorai.004G034000, Gorai.004G040100, Gorai.004G047900, Gorai.004G051300, Gorai.004G063300, Gorai.004G074100,
Gorai.004G074300, Gorai.004G075300, Gorai.004G076400, Gorai.004G076900, Gorai.004G101300, Gorai.004G103000, Gorai.004G103200, Gorai.004G124600, Gorai.004G128500, Gorai.004G131000, Gorai.004G134100, Gorai.004G143700, Gorai.004G147500, Gorai.004G150600, Gorai.004G159800, Gorai.004G184600, Gorai.004G186100, Gorai.004G188600, Gorai.004G188800, Gorai.004G193400, Gorai.004G196400, Gorai.004G202300, Gorai.004G205500, Gorai.004G208800, Gorai.004G212000,
Gorai.004G212300, Gorai.004G218100, Gorai.004G222300, Gorai.004G230100, Gorai.004G246900, Gorai.004G261300, Gorai.004G265300, Gorai.004G280200, Gorai.004G287200, Gorai.004G293400, Gorai.004G293900, Gorai.005G001900, Gorai.005G005400, Gorai.005G007400, Gorai.005G010400, Gorai.005G010700, Gorai.005G013000, Gorai.005G013300, Gorai.005G032700, Gorai.005G043700, Gorai.005G047700, Gorai.005G055100, Gorai.005G062200, Gorai.005G069400, Gorai.005G090400,
Gorai.005G094100, Gorai.005G095700, Gorai.005G102900, Gorai.005G105400, Gorai.005G124400, Gorai.005G126900, Gorai.005G134500, Gorai.005G140800, Gorai.005G146300, Gorai.005G192100, Gorai.005G203900, Gorai.005G210400, Gorai.005G211800, Gorai.005G219000, Gorai.005G221600, Gorai.005G223900, Gorai.005G227400, Gorai.005G232500, Gorai.005G233400, Gorai.005G242300, Gorai.005G244100, Gorai.005G254500, Gorai.005G265000, Gorai.006G008500, Gorai.006G015800,
Gorai.006G015900, Gorai.006G016000, Gorai.006G016300, Gorai.006G021000, Gorai.006G022600, Gorai.006G049200, Gorai.006G063800, Gorai.006G078900, Gorai.006G081900, Gorai.006G083200, Gorai.006G087100, Gorai.006G099700, Gorai.006G102100, Gorai.006G117100, Gorai.006G122000, Gorai.006G125000, Gorai.006G131500, Gorai.006G137200, Gorai.006G142100, Gorai.006G148600, Gorai.006G158100, Gorai.006G165600, Gorai.006G171700, Gorai.006G174000, Gorai.006G198100,
Gorai.006G209100, Gorai.006G212300, Gorai.006G216000, Gorai.006G242600, Gorai.006G250500, Gorai.006G269500, Gorai.007G014600, Gorai.007G020800, Gorai.007G029900, Gorai.007G063000, Gorai.007G089900, Gorai.007G110200, Gorai.007G114500, Gorai.007G129200, Gorai.007G131000, Gorai.007G131800, Gorai.007G136300, Gorai.007G139600, Gorai.007G151400, Gorai.007G152200, Gorai.007G157600, Gorai.007G168500, Gorai.007G175000, Gorai.007G176100, Gorai.007G176900,
Gorai.007G185900, Gorai.007G201600, Gorai.007G203800, Gorai.007G218400, Gorai.007G260500, Gorai.007G284800, Gorai.007G310900, Gorai.007G312000, Gorai.007G314700, Gorai.007G318500, Gorai.007G333500, Gorai.007G347800, Gorai.007G354200, Gorai.007G354400, Gorai.007G374800, Gorai.007G375600, Gorai.007G376100, Gorai.008G002300, Gorai.008G006100, Gorai.008G018200, Gorai.008G018300, Gorai.008G018400, Gorai.008G020900, Gorai.008G021300, Gorai.008G041300,
Gorai.008G056900, Gorai.008G076900, Gorai.008G078500, Gorai.008G080900, Gorai.008G099600, Gorai.008G104500, Gorai.008G109500, Gorai.008G115200, Gorai.008G117800, Gorai.008G120200, Gorai.008G138000, Gorai.008G139900, Gorai.008G182300, Gorai.008G184000, Gorai.008G206600, Gorai.008G215000, Gorai.008G216100, Gorai.008G226700, Gorai.008G235500, Gorai.008G241000, Gorai.008G260000, Gorai.008G264700, Gorai.008G265500, Gorai.008G274200, Gorai.008G296100,
Gorai.009G011900, Gorai.009G049400, Gorai.009G049600, Gorai.009G053400, Gorai.009G065500, Gorai.009G067200, Gorai.009G068300, Gorai.009G085000, Gorai.009G093900, Gorai.009G098100, Gorai.009G099000, Gorai.009G109200, Gorai.009G109900, Gorai.009G113500, Gorai.009G133400, Gorai.009G144200, Gorai.009G145200, Gorai.009G152400, Gorai.009G159800, Gorai.009G173600, Gorai.009G175300, Gorai.009G176200, Gorai.009G176400, Gorai.009G182500, Gorai.009G222300,
Gorai.009G243500, Gorai.009G245100, Gorai.009G249200, Gorai.009G250000, Gorai.009G250700, Gorai.009G251300, Gorai.009G253500, Gorai.009G266800, Gorai.009G269300, Gorai.009G279900, Gorai.009G297000, Gorai.009G302500, Gorai.009G305500, Gorai.009G316600, Gorai.009G340500, Gorai.009G360600, Gorai.009G361900, Gorai.009G368100, Gorai.009G369300, Gorai.009G369500, Gorai.009G371400, Gorai.009G373200, Gorai.009G394400, Gorai.009G396900, Gorai.009G407000,
Gorai.009G407100, Gorai.009G409700, Gorai.009G418900, Gorai.009G434100, Gorai.009G440000, Gorai.009G440200, Gorai.009G443600, Gorai.009G445400, Gorai.009G446400, Gorai.009G451400, Gorai.010G003000, Gorai.010G006700, Gorai.010G008100, Gorai.010G014300, Gorai.010G033300, Gorai.010G042000, Gorai.010G048300, Gorai.010G064200, Gorai.010G068500, Gorai.010G078200, Gorai.010G085900, Gorai.010G098000, Gorai.010G098700, Gorai.010G114800, Gorai.010G128800,
Gorai.010G158700, Gorai.010G163100, Gorai.010G187100, Gorai.010G202100, Gorai.010G212100, Gorai.010G252700, Gorai.011G001000, Gorai.011G013600, Gorai.011G018200, Gorai.011G044500, Gorai.011G055400, Gorai.011G059600, Gorai.011G064800, Gorai.011G106800, Gorai.011G146800, Gorai.011G162200, Gorai.011G169900, Gorai.011G194100, Gorai.011G206700, Gorai.011G215500, Gorai.011G223000, Gorai.011G240400, Gorai.011G246800, Gorai.011G256600, Gorai.011G258300,
Gorai.011G263800, Gorai.011G265100, Gorai.011G268700, Gorai.011G278200, Gorai.011G280800, Gorai.011G287500, Gorai.012G015200, Gorai.012G016600, Gorai.012G023500, Gorai.012G024600, Gorai.012G025900, Gorai.012G055700, Gorai.012G057800, Gorai.012G071900, Gorai.012G072600, Gorai.012G077000, Gorai.012G089500, Gorai.012G092400, Gorai.012G099500, Gorai.012G099600, Gorai.012G101200, Gorai.012G110600, Gorai.012G116300, Gorai.012G130000, Gorai.012G133000,
Gorai.012G133300, Gorai.012G134900, Gorai.012G164600, Gorai.012G176400, Gorai.012G180400, Gorai.012G187900, Gorai.013G033500, Gorai.013G037700, Gorai.013G066400, Gorai.013G086200, Gorai.013G091300, Gorai.013G093900, Gorai.013G108900, Gorai.013G116000, Gorai.013G129200, Gorai.013G146000, Gorai.013G148400, Gorai.013G150300, Gorai.013G156500, Gorai.013G159700, Gorai.013G160600, Gorai.013G162000, Gorai.013G244100, Gorai.013G244300, Gorai.013G259900,
Gorai.013G261000, Gorai.013G268100, Gorai.013G268400, Gorai.N000600, Gorai.N001100, Gorai.N001300, Gorai.N007500, Gorai.N009900, Gorai.N014400, Gorai.N016100, Gorai.N023000, Gorai.N024700, Gorai.N025800

Regulon: Gorai.007G010900 targets
